Organism: Tetrapyrgos nigripes. Proteins placed by automatic annotation (unreviewed entries).

Sub-pathway: (R)-lactate from methylglyoxal
Step 2 of 2: hydroxyacylglutathione hydrolase (EC 3.1.2.6). Genes: D9758_001685 (A0A8H5GX85)
  an S-(2-hydroxyacyl)glutathione + H2O = a 2-hydroxy carboxylate + glutathione + H(+) [RHEA:21864]

Not placed at a step:
Other members. Genes: D9758_011474 (A0A8H5CQW0)

Pathway: methylglyoxal degradation (secondary metabolite metabolism) in Tetrapyrgos nigripes.
